# Lipid metabolism > glycerolipid biosynthesis > diacylglycerol > phosphatidate phosphatase (LPP-alpha)

Organism: Oropetium thomaeum
Source: MapMan bin assignment (PLAZA 5.0)

Genes assigned to this bin (6):
Ot_Chr5_g03986, Ot_Chr3_g11678, Ot_Chr3_gn34508, Ot_Chr2_g06165, Ot_Chr9_gn39755, Ot_Chr3_gn34018

Identifier: 5.2.2.1
Parent bin: Lipid metabolism > glycerolipid biosynthesis > diacylglycerol
